Alpha-ribazole biosynthesis in Sphingomonas populi

Class: Nucleoside biosynthesis. Proteins placed by automatic annotation (unreviewed entries).

Sub-pathway: alpha-ribazole from 5,6-dimethylbenzimidazole
Step 1 of 2: nicotinate-nucleotide--dimethylbenzimidazole phosphoribosyltransferase (EC 2.4.2.21). Genes: cobT (EWE75_01630, A0A4Q6Y7U8)
  5,6-dimethylbenzimidazole + nicotinate beta-D-ribonucleotide = alpha-ribazole 5'-phosphate + nicotinate + H(+) [RHEA:11196]
